Molybdopterin biosynthesis in Geotrypetes seraphini

Class: Cofactor biosynthesis. Proteins placed by automatic annotation (unreviewed entries).

Member: molybdopterin synthase (EC 2.8.1.12). Genes: LOC117357197 (A0A6P8Q006)
  2 [molybdopterin-synthase sulfur-carrier protein]-C-terminal-Gly-aminoethanethioate + cyclic pyranopterin phosphate + H2O = molybdopterin + 2 [molybdopterin-synthase sulfur-carrier protein]-C-terminal Gly-Gly + 2 H(+) [RHEA:26333]
Member: molybdopterin molybdotransferase (EC 2.10.1.1); molybdopterin adenylyltransferase (EC 2.7.7.75). Genes: GPHN (A0A6P8RMF1)
  adenylyl-molybdopterin + molybdate = Mo-molybdopterin + AMP + H(+) [RHEA:35047]
  molybdopterin + ATP + H(+) = adenylyl-molybdopterin + diphosphate [RHEA:31331]
Member: molybdopterin-synthase adenylyltransferase (EC 2.7.7.80); molybdopterin synthase sulfurtransferase (EC 2.8.1.11). Genes: MOCS3 (A0A6P8QB68)
  [molybdopterin-synthase sulfur-carrier protein]-C-terminal Gly-Gly + ATP + H(+) = [molybdopterin-synthase sulfur-carrier protein]-C-terminal Gly-Gly-AMP + diphosphate [RHEA:43616]
  [molybdopterin-synthase sulfur-carrier protein]-C-terminal Gly-Gly-AMP + S-sulfanyl-L-cysteinyl-[cysteine desulfurase] + AH2 = [molybdopterin-synthase sulfur-carrier protein]-C-terminal-Gly-aminoethanethioate + L-cysteinyl-[cysteine desulfurase] + A + AMP + 2 H(+) [RHEA:48612]
Member: cyclic pyranopterin monophosphate synthase (EC 4.6.1.17). Genes: MOCS1 (A0A6P8PWL2)
  (8S)-3',8-cyclo-7,8-dihydroguanosine 5'-triphosphate = cyclic pyranopterin phosphate + diphosphate [RHEA:49580]
Member: cyclic pyranopterin monophosphate synthase (EC 4.6.1.17); GTP 3',8-cyclase (EC 4.1.99.22). Genes: MOCS1 (A0A6P8QXZ0)
  (8S)-3',8-cyclo-7,8-dihydroguanosine 5'-triphosphate = cyclic pyranopterin phosphate + diphosphate [RHEA:49580]
  GTP + AH2 + S-adenosyl-L-methionine = (8S)-3',8-cyclo-7,8-dihydroguanosine 5'-triphosphate + 5'-deoxyadenosine + L-methionine + A + H(+) [RHEA:49576]
Other members. Genes: LOC117357203 (A0A6P8Q016)
